Organism: Syntrophotalea carbinolica DSM 2380, genome GCF_000012885.1 (Thermodesulfobacteriota); 11 of 11 orthologous groups of one pathway present.

- PrsA, Phosphoribosylpyrophosphate synthetase (COG0462; EC 2.7.6.1): PCAR_RS11040 (WP_011341755.1, 312 aa)
- HisG, ATP phosphoribosyltransferase (COG0040; EC 2.4.2.17): PCAR_RS14630 (WP_011342468.1, 219 aa)
- HisI2, Phosphoribosyl-ATP pyrophosphohydrolase (COG0140; EC 3.6.1.31): PCAR_RS19150 (WP_011342462.1, 213 aa)
- HisI1, Phosphoribosyl-AMP cyclohydrolase (COG0139; EC 3.5.4.19): PCAR_RS11145 (WP_011341775.1, 125 aa), PCAR_RS19150 (WP_011342462.1, 213 aa)
- HisA, Phosphoribosylformimino-5-aminoimidazole carboxamide ribonucleotide (ProFAR) isomerase (COG0106; EC 5.3.1.16): PCAR_RS14610 (WP_011342464.1, 243 aa)
- HisF, Imidazole glycerol-phosphate, synthase subunit (COG0107; EC 4.3.2.10): PCAR_RS14605 (WP_011342463.1, 255 aa)
- HisH, Imidazole glycerol-phosphate synthase, glutamine amidotransferase subunit (COG0118; EC 4.3.2.10): PCAR_RS14615 (WP_011342465.1, 206 aa)
- HisB2, Imidazole glycerol-phosphate dehydratase (COG0131; EC 4.2.1.19): PCAR_RS14620 (WP_011342466.1, 195 aa)
- HisB1/GmhB, Histidinol phosphatase, HAD superfamily (COG0241; EC 3.1.3.15): PCAR_RS07250 (WP_011341007.1, 202 aa)
- HIS2, Histidinol phosphatase, PHP family (COG1387; EC 3.1.3.15): PCAR_RS06900 (WP_011340938.1, 217 aa), PCAR_RS14085 (WP_011342362.1, 240 aa)
- HisD, Histidinol dehydrogenase (COG0141; EC 1.1.1.23): PCAR_RS14625 (WP_011342467.1, 431 aa)

Pathway or system: Histidine biosynthesis.
